A KEGG organism pathway
Organism: Pseudoalteromonas piscicida (Prokaryotes > Bacteria > other Gammaproteobacteria > Pseudoalteromonas)
Genes are placed on KEGG's reference pathway by orthology. The organism may not use every step.

[Reactions]
* trans-3-Chloro-2-propene-1-ol => trans-3-Chloroallyl aldehyde. trans-3-Chloro-2-propene-1-ol + NAD+ <=> trans-3-Chloroallyl aldehyde + NADH + H+ (R05233, EC 1.1.1.1). Catalysed by S-(hydroxymethyl)glutathione dehydrogenase / alcohol dehydrogenase: B1L02_06770, B1L02_11020; alcohol dehydrogenase, propanol-preferring: B1L02_22065.
* cis-3-Chloro-2-propene-1-ol => cis-3-Chloroallyl aldehyde. cis-3-Chloro-2-propene-1-ol + NAD+ <=> cis-3-Chloroallyl aldehyde + NADH + H+ (R05234, EC 1.1.1.1). Catalysed by S-(hydroxymethyl)glutathione dehydrogenase / alcohol dehydrogenase: B1L02_06770, B1L02_11020; alcohol dehydrogenase, propanol-preferring: B1L02_22065.

This pathway is Chloroalkane and chloroalkene degradation - Pseudoalteromonas piscicida.
KEGG pathway ppis00625
Class: Metabolism > Xenobiotics biodegradation and metabolism
